L-arginine biosynthesis in Isoalcanivorax pacificus W11-5

Class: Amino-acid biosynthesis. Proteins placed by automatic annotation (unreviewed entries).

Sub-pathway: N(2)-acetyl-L-ornithine from L-glutamate
Step 1 of 4: amino-acid N-acetyltransferase (EC 2.3.1.1). Genes: argA (S7S_02220, A0A0B4XIG9)
  L-glutamate + acetyl-CoA = N-acetyl-L-glutamate + CoA + H(+) [RHEA:24292]
Step 1 of 4: amino-acid N-acetyltransferase (EC 2.3.1.1); glutamate N-acetyltransferase (EC 2.3.1.35). Genes: argJ (S7S_04865, A0A0B4XL27)
  L-glutamate + acetyl-CoA = N-acetyl-L-glutamate + CoA + H(+) [RHEA:24292]
  N(2)-acetyl-L-ornithine + L-glutamate = N-acetyl-L-glutamate + L-ornithine [RHEA:15349]
Step 2 of 4: acetylglutamate kinase (EC 2.7.2.8). Genes: argB (S7S_00395, A0A0B4XIW9)
  N-acetyl-L-glutamate + ATP = N-acetyl-L-glutamyl 5-phosphate + ADP [RHEA:14629]
Step 3 of 4: N-acetyl-gamma-glutamyl-phosphate reductase (EC 1.2.1.38). Genes: argC (S7S_02635, A0A0B4XG08)
  N-acetyl-L-glutamate 5-semialdehyde + phosphate + NADP(+) = N-acetyl-L-glutamyl 5-phosphate + NADPH + H(+) [RHEA:21588]
Step 4 of 4: acetylornithine transaminase (EC 2.6.1.11). Genes: argD (S7S_05915, A0A0B4XKI0)
  N(2)-acetyl-L-ornithine + 2-oxoglutarate = N-acetyl-L-glutamate 5-semialdehyde + L-glutamate [RHEA:18049]

Sub-pathway: carbamoyl phosphate from bicarbonate
Step 1 of 1: carbamoyl-phosphate synthase (glutamine-hydrolyzing) (EC 6.3.5.5). Genes: carA (S7S_16550, A0A0B4XTV5)
  hydrogencarbonate + L-glutamine + 2 ATP + H2O = carbamoyl phosphate + L-glutamate + 2 ADP + phosphate + 2 H(+) [RHEA:18633]
  L-glutamine + H2O = L-glutamate + NH4(+) [RHEA:15889]
Step 1 of 1: carbamoyl-phosphate synthase (glutamine-hydrolyzing) (EC 6.3.5.5); carbamoyl-phosphate synthase (ammonia) (EC 6.3.4.16). Genes: carB (S7S_16545, A0A0B4XR97)
  hydrogencarbonate + L-glutamine + 2 ATP + H2O = carbamoyl phosphate + L-glutamate + 2 ADP + phosphate + 2 H(+) [RHEA:18633]
  hydrogencarbonate + NH4(+) + 2 ATP = carbamoyl phosphate + 2 ADP + phosphate + 2 H(+) [RHEA:18029]

Sub-pathway: L-arginine from L-ornithine and carbamoyl phosphate
Step 2 of 3: argininosuccinate synthase (EC 6.3.4.5). Genes: argG (S7S_11935, A0A0B4XKJ3)
  L-citrulline + L-aspartate + ATP = 2-(N(omega)-L-arginino)succinate + AMP + diphosphate + H(+) [RHEA:10932]
Step 3 of 3: argininosuccinate lyase (EC 4.3.2.1). Genes: argH (S7S_01280, A0A0B4XJ06)
  2-(N(omega)-L-arginino)succinate = fumarate + L-arginine [RHEA:24020]
